Tricarboxylic acid cycle in Exobacillus caeni

Class: Carbohydrate metabolism. Proteins placed by automatic annotation (unreviewed entries).

Sub-pathway: (S)-malate from fumarate
Step 1 of 1: fumarate hydratase (EC 4.2.1.2). Genes: fumC (FCL54_13840, A0A5R9F287)
  (S)-malate = fumarate + H2O [RHEA:12460]

Sub-pathway: oxaloacetate from (S)-malate (quinone route)
Step 1 of 1: malate dehydrogenase (quinone) (EC 1.1.5.4). Genes: mqo (FCL54_11565, A0A5R9F3S9)
  (S)-malate + a quinone = a quinol + oxaloacetate [RHEA:46012]

Sub-pathway: isocitrate from oxaloacetate
Step 1 of 2: citrate synthase (unknown stereospecificity) (EC 2.3.3.16); citrate (Si)-synthase (EC 2.3.3.1). Genes: FCL54_17005 (A0A5R9F0Y1), citZ (FCL54_02175, A0A5R9F5W9)
  oxaloacetate + acetyl-CoA + H2O = citrate + CoA + H(+) [RHEA:16845]
Step 2 of 2: aconitate hydratase (EC 4.2.1.3). Genes: acnA (FCL54_09855, A0A5R9F348)
  citrate = D-threo-isocitrate [RHEA:10336]

Sub-pathway: succinate from succinyl-CoA (ligase route)
Step 1 of 1: succinate--CoA ligase (ADP-forming) (EC 6.2.1.5); succinate--CoA ligase (GDP-forming) (EC 6.2.1.4). Genes: sucD (FCL54_09350, A0A5R9F2T1), sucC (FCL54_09345, A0A5R9F4M2)
  succinate + ATP + CoA = succinyl-CoA + ADP + phosphate [RHEA:17661]
  GTP + succinate + CoA = succinyl-CoA + GDP + phosphate [RHEA:22120]
